Pyruvate metabolism - Lysobacter antibioticus ATCC 29479
KEGG pathway laq00620
Organism: Lysobacter antibioticus ATCC 29479 (Prokaryotes > Bacteria > other Gammaproteobacteria > Lysobacter)
The steps and any description are KEGG's general ones. This genome's genes are matched to them by orthology.
Class: Metabolism > Carbohydrate metabolism

Pyruvate oxidation, pyruvate => acetyl-CoA (module M00307, complete in this genome)
1. Pyruvate + Thiamin diphosphate => 2-(alpha-Hydroxyethyl)thiamine diphosphate. Pyruvate + Thiamin diphosphate <=> 2-(alpha-Hydroxyethyl)thiamine diphosphate + CO2 (R00014, EC 1.2.4.1). Catalysed by pyruvate dehydrogenase E1 component: aceE (GLA29479_2553).
2. 2-(alpha-Hydroxyethyl)thiamine diphosphate + Enzyme N6-(lipoyl)lysine <=> [Dihydrolipoyllysine-residue acetyltransferase] S-acetyldihydrolipoyllysine + Thiamin diphosphate (R03270, EC 1.2.4.1). Catalysed by pyruvate dehydrogenase E1 component: aceE.
3. [Dihydrolipoyllysine-residue acetyltransferase] S-acetyldihydrolipoyllysine <=> Acetyl-CoA + Enzyme N6-(dihydrolipoyl)lysine. Acetyl-CoA + Enzyme N6-(dihydrolipoyl)lysine <=> CoA + [Dihydrolipoyllysine-residue acetyltransferase] S-acetyldihydrolipoyllysine (R02569, EC 2.3.1.12). Catalysed by pyruvate dehydrogenase E2 component (dihydrolipoyllysine-residue acetyltransferase): aceF (GLA29479_2332).
- Alternative to steps 1-3: Pyruvate => Acetyl-CoA. Pyruvate + CoA + NAD+ <=> Acetyl-CoA + CO2 + NADH + H+ (R00209, EC 1.2.1.104). Catalysed by pyruvate dehydrogenase E1 component: aceE; dihydrolipoyl dehydrogenase: lpdA (GLA29479_1155), lpdA (GLA29479_2330); pyruvate dehydrogenase E2 component (dihydrolipoyllysine-residue acetyltransferase): aceF.
4. Enzyme N6-(dihydrolipoyl)lysine <=> Enzyme N6-(lipoyl)lysine. Enzyme N6-(dihydrolipoyl)lysine + NAD+ <=> Enzyme N6-(lipoyl)lysine + NADH + H+ (R07618, EC 1.8.1.4). Catalysed by dihydrolipoyl dehydrogenase: lpdA.

CAM (Crassulacean acid metabolism), dark (module M00168, complete in this genome)
1. Phosphoenolpyruvate + CO2 => Oxaloacetate. Orthophosphate + Oxaloacetate <=> H2O + Phosphoenolpyruvate + CO2 (R00345, EC 4.1.1.31). Catalysed by phosphoenolpyruvate carboxylase: ppc (GLA29479_2594), GLA29479_5014.
2. Oxaloacetate <=> (S)-Malate. (S)-Malate + NAD+ <=> Oxaloacetate + NADH + H+ (R00342, EC 1.1.1.37). Catalysed by malate dehydrogenase: mdh (GLA29479_3362).

Further reactions
- (S)-Malate <=> Pyruvate + CO2. (S)-Malate + NADP+ <=> Pyruvate + CO2 + NADPH + H+ (R00216, EC 1.1.1.40). Catalysed by malate dehydrogenase (oxaloacetate-decarboxylating)(NADP+): GLA29479_2558.
- Pyruvate <=> Phosphoenolpyruvate. ATP + Pyruvate + H2O <=> AMP + Phosphoenolpyruvate + Orthophosphate (R00199, EC 2.7.9.2). Catalysed by pyruvate, water dikinase: ppsA (GLA29479_2774).
- Phosphoenolpyruvate => Pyruvate. ATP + Pyruvate <=> ADP + Phosphoenolpyruvate (R00200, EC 2.7.1.40). Catalysed by pyruvate kinase: pyk (GLA29479_1926).
- Acetyl phosphate => Acetate. Acetyl phosphate + H2O <=> Acetate + Orthophosphate (R00317, EC 3.6.1.7). Catalysed by acylphosphatase: yccX (GLA29479_3561).
- Acetate <=> Acetyl adenylate. ATP + Acetate <=> Diphosphate + Acetyl adenylate (R00316, EC 6.2.1.1). Catalysed by acetyl-CoA synthetase: acsA (GLA29479_3315).
- Acetyl adenylate <=> Acetyl-CoA. Acetyl adenylate + CoA <=> AMP + Acetyl-CoA (R00236, EC 6.2.1.1). Catalysed by acetyl-CoA synthetase: acsA.
- Acetyl-CoA => Acetoacetyl-CoA. 2 Acetyl-CoA <=> CoA + Acetoacetyl-CoA (R00238, EC 2.3.1.9). Catalysed by acetyl-CoA C-acetyltransferase: GLA29479_3, GLA29479_3838.
- Acetyl-CoA => (S)-Malate. (S)-Malate + CoA <=> Acetyl-CoA + H2O + Glyoxylate (R00472, EC 2.3.3.9). Catalysed by malate synthase: aceB (GLA29479_4491).
- Acetyl-CoA => Malonyl-CoA. ATP + Acetyl-CoA + HCO3- <=> ADP + Orthophosphate + Malonyl-CoA (R00742, EC 6.4.1.2). Catalysed by acetyl-CoA carboxylase, biotin carboxylase subunit: accC (GLA29479_2237); acetyl-CoA carboxylase carboxyl transferase subunit alpha: accA (GLA29479_4531); acetyl-CoA carboxylase carboxyl transferase subunit beta: accD (GLA29479_195); acetyl-CoA carboxylase biotin carboxyl carrier protein: accB (GLA29479_2235).
- Acetyl-CoA => alpha-Isopropylmalate. alpha-Isopropylmalate + CoA <=> Acetyl-CoA + 3-Methyl-2-oxobutanoic acid + H2O (R01213, EC 2.3.3.13). Catalysed by 2-isopropylmalate synthase: leuA (GLA29479_3470).
- Phosphoenolpyruvate => Pyruvate. Nucleoside triphosphate + Pyruvate <=> NDP + Phosphoenolpyruvate (R02320, EC 2.7.1.40). Catalysed by pyruvate kinase: pyk.
- Oxaloacetate <=> Phosphoenolpyruvate. GTP + Oxaloacetate <=> GDP + Phosphoenolpyruvate + CO2 (R00431, EC 4.1.1.32). Catalysed by phosphoenolpyruvate carboxykinase (GTP): GLA29479_4358.
- Oxaloacetate <=> Phosphoenolpyruvate. ITP + Oxaloacetate <=> IDP + Phosphoenolpyruvate + CO2 (R00726, EC 4.1.1.32). Catalysed by phosphoenolpyruvate carboxykinase (GTP): GLA29479_4358.
- (S)-Malate <=> Fumarate. (S)-Malate <=> Fumarate + H2O (R01082, EC 4.2.1.2). Catalysed by fumarate hydratase, class I: GLA29479_1661; fumarate hydratase, class II: GLA29479_1142.
- Ethanol <=> Acetaldehyde. Ethanol + NADP+ <=> Acetaldehyde + NADPH + H+ (R00746, EC 1.1.1.2). Catalysed by alcohol dehydrogenase (NADP+): adhc1 (GLA29479_2339).
- Ethanol <=> Acetaldehyde. Ethanol + NAD+ <=> Acetaldehyde + NADH + H+ (R00754, EC 1.1.1.1). Catalysed by S-(hydroxymethyl)glutathione dehydrogenase / alcohol dehydrogenase: GLA29479_2590.
- (R)-S-Lactoylglutathione => (R)-Lactate. (R)-S-Lactoylglutathione + H2O <=> Glutathione + (R)-Lactate (R01736, EC 3.1.2.6). Catalysed by hydroxyacylglutathione hydrolase: gloB (GLA29479_3845), GLA29479_344.
- (R)-S-Lactoylglutathione <=> Methylglyoxal. (R)-S-Lactoylglutathione <=> Glutathione + Methylglyoxal (R02530, EC 4.4.1.5). Catalysed by lactoylglutathione lyase: gloA (GLA29479_1990).

Other genes on the map
- GLA29479_185: D-isomer specific 2-hydroxyacid dehydrogenase, NAD binding domain protein [K00090; EC 1.1.1.79, 1.1.1.81, 1.1.1.215]

Modules complete in this genome
- CAM (Crassulacean acid metabolism), dark (M00168)
- Pyruvate oxidation, pyruvate => acetyl-CoA (M00307)
